L-arabinose degradation via L-ribulose in Clostridium magnum DSM 2767

Class: Carbohydrate degradation. Proteins placed by automatic annotation (unreviewed entries).

Sub-pathway: D-xylulose 5-phosphate from L-arabinose (bacterial route)
Step 1 of 3: L-arabinose isomerase (EC 5.3.1.4). Genes: araA (CLMAG_39140, A0A162SB12)
  beta-L-arabinopyranose = L-ribulose [RHEA:14821]
